Phospholipid metabolism in Okeania hirsuta

Class: Lipid metabolism. Proteins placed by automatic annotation (unreviewed entries).

Member: acyl phosphate:glycerol-3-phosphate acyltransferase (EC 2.3.1.275). Genes: plsY (D5R40_12940, A0A3N6PD63)
  an acyl phosphate + sn-glycerol 3-phosphate = a 1-acyl-sn-glycero-3-phosphate + phosphate [RHEA:34075]
Member: phosphate acyltransferase (EC 2.3.1.274). Genes: plsX (D5R40_19340, A0A3N6PQG0)
  a fatty acyl-[ACP] + phosphate = an acyl phosphate + holo-[ACP] [RHEA:42292]
